Fatty acid beta-oxidation in Enterobacillus tribolii

Class: Lipid metabolism. Proteins placed by automatic annotation (unreviewed entries).

Member: enoyl-CoA hydratase (EC 4.2.1.17); 3-hydroxyacyl-CoA dehydrogenase (EC 1.1.1.35); 3-hydroxybutyryl-CoA epimerase (EC 5.1.2.3). Genes: fadJ (C8D90_10770, A0A370QM28)
  a (3S)-3-hydroxyacyl-CoA = a (2E)-enoyl-CoA + H2O [RHEA:16105]
  a (3S)-3-hydroxyacyl-CoA + NAD(+) = a 3-oxoacyl-CoA + NADH + H(+) [RHEA:22432]
  a 4-saturated-(3S)-3-hydroxyacyl-CoA = a (3E)-enoyl-CoA + H2O [RHEA:20724]
  (3S)-3-hydroxybutanoyl-CoA = (3R)-3-hydroxybutanoyl-CoA [RHEA:21760]
Member: enoyl-CoA hydratase (EC 4.2.1.17); 3-hydroxyacyl-CoA dehydrogenase (EC 1.1.1.35); 3-hydroxybutyryl-CoA epimerase (EC 5.1.2.3); Delta(3)-Delta(2)-enoyl-CoA isomerase (EC 5.3.3.8). Genes: fadB (C8D90_112104, A0A370Q9X6)
  a (3S)-3-hydroxyacyl-CoA = a (2E)-enoyl-CoA + H2O [RHEA:16105]
  a (3S)-3-hydroxyacyl-CoA + NAD(+) = a 3-oxoacyl-CoA + NADH + H(+) [RHEA:22432]
  a 4-saturated-(3S)-3-hydroxyacyl-CoA = a (3E)-enoyl-CoA + H2O [RHEA:20724]
  (3S)-3-hydroxybutanoyl-CoA = (3R)-3-hydroxybutanoyl-CoA [RHEA:21760]
  a (3E)-enoyl-CoA = a 4-saturated (2E)-enoyl-CoA [RHEA:45228]
  a (3Z)-enoyl-CoA = a 4-saturated (2E)-enoyl-CoA [RHEA:45900]
Member: long-chain-acyl-CoA dehydrogenase (EC 1.3.8.8); medium-chain acyl-CoA dehydrogenase (EC 1.3.8.7). Genes: C8D90_104370 (A0A370QSH0)
  a long-chain 2,3-saturated fatty acyl-CoA + oxidized [electron-transfer flavoprotein] + H(+) = a long-chain (2E)-enoyl-CoA + reduced [electron-transfer flavoprotein] [RHEA:17721]
  a medium-chain 2,3-saturated fatty acyl-CoA + oxidized [electron-transfer flavoprotein] + H(+) = a medium-chain (2E)-enoyl-CoA + reduced [electron-transfer flavoprotein] [RHEA:14477]
Member: acetyl-CoA C-acyltransferase (EC 2.3.1.16). Genes: fadA (C8D90_112103, A0A370Q9Y7), fadI (C8D90_10769, A0A370QM63)
  an acyl-CoA + acetyl-CoA = a 3-oxoacyl-CoA + CoA [RHEA:21564]
